Nitrate reduction (assimilation) in Sphingomonas aurantiaca

Class: Nitrogen metabolism. Proteins placed by automatic annotation (unreviewed entries).

Other members. Genes: C8J26_3829 (A0A2T5GGT9)
